Pathway: ABC transporters - Spirosoma sp. KCTC 42546
KEGG pathway spik02010
Organism: Spirosoma sp. KCTC 42546 (Prokaryotes > Bacteria > Bacteroidota > Spirosoma)
The steps and any description are KEGG's general ones. This genome's genes are matched to them by orthology.
Only part of this genome's gene assignments is listed here.
Class: Environmental Information Processing > Membrane transport

The ATP-binding cassette (ABC) transporters form one of the largest known protein families, and are widespread in bacteria, archaea, and eukaryotes. They couple ATP hydrolysis to active transport of a wide variety of substrates such as ions, sugars, lipids, sterols, peptides, proteins, and drugs. The structure of a prokaryotic ABC transporter usually consists of three components; typically two integral membrane proteins each having six transmembrane segments, two peripheral proteins that bind and hydrolyze ATP, and a periplasmic (or lipoprotein) substrate-binding protein. Many of the genes for the three components form operons as in fact observed in many bacterial and archaeal genomes. On the other hand, in a typical eukaryotic ABC transporter, the membrane spanning protein and the ATP-binding protein are fused, forming a multi-domain protein with the membrane-spanning domain (MSD) and the nucleotide-binding domain (NBD).

## Interactions and regulation (reference wiring, genes placed by orthology)
  Key: -> activation, -| inhibition, => induced expression, =| repressed expression, --- binding, -+- dissociation, ..> indirect effect, -/- lost interaction, ... state change.
  Lipopolysaccharide is linked to EXU85_13805 [wzt] (relation type not given)
  Molybdate is linked to the complex of EXU85_17165 [modC] + modB + modA (relation type not given)
  Lipopolysaccharide is linked to lptB (relation type not given)
  Maltose/Maltodextrin is linked to ugpC (relation type not given)
  Betaine/Choline/L-Proline is linked to EXU85_06340 [opuA] (relation type not given)
  Galactose oligosaccharide/Cyclomaltodextrin/Maltodextrin is linked to ugpC (relation type not given)
  Melibiose/Raffinose/Isomaltotriose is linked to ugpC (relation type not given)
  Mannitol/D-Sorbitol is linked to ugpC (relation type not given)
  Sucrose/Maltose/alpha,alpha-Trehalose is linked to ugpC (relation type not given)
  Cellobiose is linked to ugpC (relation type not given)
  alpha-1,5-L-Arabinobiose/alpha-1,5-L-Arabinotriose/alpha-1,5-L-Arabinotetraose is linked to ugpC (relation type not given)
  Chitobiose is linked to ugpC (relation type not given)
  D-Glucose/D-Mannose is linked to ugpC (relation type not given)
  AI-2/D-Ribose/D-Xylose is linked to the complex of EXU85_18980 [rbsA] + rbsC (relation type not given)
  myo-Inositol is linked to EXU85_06765 [inositol transport system permease protein] (relation type not given)

## Genes
  EXU85_17165: ATP-binding cassette domain-containing protein [K02017; EC 7.3.2.5]
  modB (EXU85_17170): molybdate transport system permease protein [K02018]
  modA (EXU85_17175): molybdate transport system substrate-binding protein [K02020]
  EXU85_06340: ABC transporter ATP-binding protein [K05847; EC 7.6.2.9]
  lptB (EXU85_10255): LPS export ABC transporter ATP-binding protein [K06861; EC 7.5.2.5]
  EXU85_13805: ATP-binding cassette domain-containing protein [K09691; EC 7.5.2.14]
  ugpC (EXU85_24235): multiple sugar transport system ATP-binding protein [K10112; EC 7.5.2.-]
  rbsC (EXU85_18975): ribose transport system permease protein [K10440]
  EXU85_18980: sugar ABC transporter ATP-binding protein [K10441; EC 7.5.2.7]
  EXU85_04105: ABC transporter ATP-binding protein [K11085; EC 7.5.2.6]
  EXU85_06495: ABC transporter ATP-binding protein [K11085; EC 7.5.2.6]
  EXU85_06765: ABC transporter permease [K17214]
  EXU85_06440: ABC transporter ATP-binding protein [K18889]
